Organism: Mus musculus (translated from human by orthology)

Regulation collected from pathway and interaction resources:
1. Binding partners, no direction known: Cul5 [BioGRID, HINT, Lit-BM-17; PMID 28292928, 30794906, 25878247]; Elob [HINT, HPRD; PMID 10692460, 7660129, 10587522]; Eloc [HINT, Lit-BM-17; PMID 10449727, 10692460, 37932450, 7660129, 18187417, 25878247, 7660122]; Ninl [HPRD, SPIKE; PMID 16189514]; Rap1a [HPRD, InnateDB; PMID 15207703]

Target: Eloa
Identifier: Q8CB77
Protein name: Elongin-A